GMP biosynthesis in Enterocloster clostridioformis

Class: Purine metabolism. Proteins placed by automatic annotation (unreviewed entries).

Sub-pathway: GMP from XMP (L-Gln route)
Step 1 of 1: GMP synthase (glutamine-hydrolyzing) (EC 6.3.5.2). Genes: guaA_2 (NCTC11224_01952, A0A2X2U8B7)
  XMP + L-glutamine + ATP + H2O = GMP + L-glutamate + AMP + diphosphate + 2 H(+) [RHEA:11680]

Not placed at a step:
Other members. Genes: guaA_1 (NCTC11224_00744, A0A174TNU1)
